Lysine metabolism in Alcaligenes faecalis ZD02
Subsystem of AGORA2 Alcaligenes faecalis ZD02, a genome-scale metabolic model of Alcaligenes faecalis ZD02, version 2.01. It holds 11 reactions and 8 genes.

reaction | equation | compartment | EC | gene rule | PMID
AATAi: 2-Aminoadipate Transaminase, Irreversible | L-2-aminoadipate(1-) + 2-Oxoglutarate <-> 2-oxoadipate(2-) + L-glutamate | cytosol | 2.6.1.39 | Alcaligenes_faecalis_ZD02__.RAST.CDS.2350 | -
DAPDA: N-acetyl-L,L-diaminopimelate deacetylase | Water + N6-Acetyl-LL-2,6-diaminoheptanedioate <-> LL-2,6-Diaminoheptanedioate + Acetate | cytosol | 3.5.1.47 | Alcaligenes_faecalis_ZD02__.RAST.CDS.3773 | -
DAPE: diaminopimelate epimerase | LL-2,6-Diaminoheptanedioate <-> meso-2,6-Diaminoheptanedioate | cytosol | 5.1.1.7 | Alcaligenes_faecalis_ZD02__.RAST.CDS.1732 | -
DAPDC: diaminopimelate decarboxylase | meso-2,6-Diaminoheptanedioate + proton -> Carbon dioxide + L-lysine | cytosol | 4.1.1.20 | Alcaligenes_faecalis_ZD02__.RAST.CDS.2282 | -
LYSDC: lysine decarboxylase | proton + L-lysine -> 1,5-Diaminopentane + Carbon dioxide | cytosol | 4.1.1.18 | Alcaligenes_faecalis_ZD02__.RAST.CDS.145 or Alcaligenes_faecalis_ZD02__.RAST.CDS.1590 | -
DHDPS: dihydrodipicolinate synthase | L-Aspartate 4-semialdehyde + Pyruvate -> 2,3-Dihydrodipicolinate + 2 Water + proton | cytosol | 4.3.3.7 | - | -
DHDPRyr: Dihydrodipicolinate reductase (NADPH), reversible | 2,3-Dihydrodipicolinate + proton + Nicotinamide adenine dinucleotide phosphate - reduced <-> Nicotinamide adenine dinucleotide phosphate + 2,3,4,5-Tetrahydrodipicolinate | cytosol | 1.3.1.26 | - | -
L2A6OD2s: 2,3,4,5-Tetrahydrodipicolinate conversion to L-2-Amino-6-oxopimelate (spontaneous) | Water + proton + 2,3,4,5-Tetrahydrodipicolinate -> L-2-Amino-6-oxopimelate | cytosol | - | - | -
L2A6ODs: L-2-Amino-6-oxopimelate conversion to 2,3,4,5-Tetrahydrodipicolinate (spontaneous) | L-2-Amino-6-oxopimelate -> Water + proton + 2,3,4,5-Tetrahydrodipicolinate | cytosol | - | - | -
THDPS: tetrahydrodipicolinate succinylase | Water + Succinyl-CoA + 2,3,4,5-Tetrahydrodipicolinate -> Coenzyme A + N-Succinyl-2-L-amino-6-oxoheptanedioate | cytosol | 2.3.1.117 | Alcaligenes_faecalis_ZD02__.RAST.CDS.3420 | -
SDPDS: succinyl-diaminopimelate desuccinylase | Water + N-Succinyl-LL-2,6-diaminoheptanedioate -> LL-2,6-Diaminoheptanedioate + Succinate | cytosol | 3.5.1.18 | Alcaligenes_faecalis_ZD02__.RAST.CDS.3419 | -